Fatty Acid Metabolism in Bartonella apis BBC0122
Subsystem of EMBL GEMs Bartonella apis BBC0122, a genome-scale metabolic model of Bartonella apis BBC0122. It holds 4 reactions.
The model file names no subsystems; reactions are grouped by the subsystem or pathway that their identifiers have in BiGG, VMH, KEGG or MetaCyc, so a group may be only a fragment of its pathway.

1. FAO10
   ATP + 9 Coenzyme A + 7 Flavin adenine dinucleotide oxidized + 8 H2O + 8 Nicotinamide adenine dinucleotide + Octadecenoate (n-C18:1) => 9 Acetyl-CoA + AMP + 7 Flavin adenine dinucleotide reduced + 8 H+ + 8 Nicotinamide adenine dinucleotide - reduced + Diphosphate  (cytosol)

2. PLCD
   H2O + Phosphatidyl 1D myo inositol => 1,2-Diacyl-sn-glycerol (dihexadecanoyl, n-C16:0) + H+ + 1D-myo-Inositol 1-phosphate  (cytosol)

3. PLIPA1E160, EC 3.1.1.32
   H2O + Phosphatidylethanolamine (dihexadecanoyl, n-C16:0) => 2-Acyl-sn-glycero-3-phosphoethanolamine (n-C16:0) + H+ + Hexadecanoate (n-C16:0)  (cytosol)

4. PLIPA1E180, EC 3.1.1.32
   H2O + Phosphatidylethanolamine (dioctadecanoyl, n-C18:0) => 2-Acyl-sn-glycero-3-phosphoethanolamine (n-C18:0) + H+ + Octadecanoate (n-C18:0)  (cytosol)